Glycerolipid metabolism - Mycolicibacterium diernhoferi
KEGG pathway mdf00561
Organism: Mycolicibacterium diernhoferi (Prokaryotes > Bacteria > Actinomycetota > Mycolicibacterium)
Derived from the reference map by orthology, which does not show that the pathway is active here.
Class: Metabolism > Lipid metabolism

Reactions:
  sn-Glycerol 3-phosphate => 1-Acyl-sn-glycerol 3-phosphate. sn-Glycerol 3-phosphate + Acyl-CoA <=> 1-Acyl-sn-glycerol 3-phosphate + CoA (R00851, EC 2.3.1.15). Catalysed by glycerol-3-phosphate O-acyltransferase: K0O62_19880.
  1-Acyl-sn-glycerol 3-phosphate => Phosphatidate. Phosphatidate + CoA <=> 1-Acyl-sn-glycerol 3-phosphate + Acyl-CoA (R02241, EC 2.3.1.51). Catalysed by 1-acyl-sn-glycerol-3-phosphate acyltransferase: K0O62_17765.
  1,2-Diacyl-sn-glycerol => Triacylglycerol. Triacylglycerol + CoA <=> 1,2-Diacyl-sn-glycerol + Acyl-CoA (R02251, EC 2.3.1.20). Catalysed by wax synthase / diacylglycerol O-acyltransferase: K0O62_01855, K0O62_06480, K0O62_08080, K0O62_09235, K0O62_15330, K0O62_18055, K0O62_19890; diacylglycerol O-acyltransferase / trehalose O-mycolyltransferase / mycolyltransferase Ag85: K0O62_04740, K0O62_09050, K0O62_11865, K0O62_15325, K0O62_15710, K0O62_27645, K0O62_27650.
  1-Acylglycerol => Glycerol. 1-Acylglycerol + H2O <=> Glycerol + Fatty acid (R01351, EC 3.1.1.23). Catalysed by acylglycerol lipase: K0O62_01575.
  sn-Glycerol 3-phosphate => Glycerol. sn-Glycerol 3-phosphate + H2O <=> Glycerol + Orthophosphate (R00841, EC 3.1.3.21). Catalysed by glycerol-1-phosphatase: K0O62_16990.
  Glycerol => sn-Glycerol 3-phosphate. ATP + Glycerol <=> ADP + sn-Glycerol 3-phosphate (R00847, EC 2.7.1.30). Catalysed by glycerol kinase: glpK (K0O62_06660).
  1,2-Diacyl-sn-glycerol => Phosphatidate. ATP + 1,2-Diacyl-sn-glycerol <=> ADP + Phosphatidate (R02240, EC 2.7.1.107). Catalysed by diacylglycerol kinase (ATP): K0O62_18300.
  D-Glyceraldehyde <=> D-Glycerate. D-Glyceraldehyde + NAD+ + H2O <=> D-Glycerate + NADH + H+ (R01752, EC 1.2.1.3). Catalysed by aldehyde dehydrogenase (NAD+): K0O62_01210, K0O62_01915, K0O62_05635, K0O62_06800, K0O62_08225, K0O62_09855, K0O62_11205, K0O62_11505, K0O62_15880, K0O62_16080, K0O62_18985, K0O62_20445, K0O62_21545, K0O62_25055, K0O62_27350, K0O62_28330.
  D-Glycerate => 2-Phospho-D-glycerate. D-Glycerate + ATP <=> 2-Phospho-D-glycerate + ADP (R08572, EC 2.7.1.165). Catalysed by glycerate 2-kinase: K0O62_13150, K0O62_17890; glycerate 2-kinase: K0O62_08650.
  Glycerol <=> D-Glyceraldehyde. Glycerol + NADP+ <=> D-Glyceraldehyde + NADPH + H+ (R01041, EC 1.1.1.2). Catalysed by alcohol dehydrogenase (NADP+): K0O62_10405.

Other genes on the map:
  K0O62_23440: alpha/beta hydrolase fold domain-containing protein
